Organism: Lolium perenne
Source: MapMan bin assignment (PLAZA 5.0)

Genes assigned to this bin (2):
- V3.Lp_chr3_0G19466
- V3.Lp_chr7_0.1G8452

MapMan bin: DNA damage response > homologous recombination repair (HR) > exonuclease (EXO1)
Identifier: 14.3.4
Parent bin: DNA damage response > homologous recombination repair (HR)
